Organism: Utricularia gibba
Source: MapMan bin assignment (PLAZA 5.0)

A1-class protease (50):
unitig_0.g1058, unitig_0.g1241, unitig_0.g2643, unitig_21.g20368, unitig_21.g20937, unitig_22.g5494, unitig_22.g5658, unitig_22.g6831, unitig_26.g9190, unitig_26.g9502, unitig_26.g9508, unitig_26.g9979, unitig_27.g25236, unitig_32.g10718, unitig_32.g10719, unitig_32.g11038, unitig_32.g11049, unitig_32.g11050, unitig_32.g11067, unitig_32.g11655, unitig_32.g11791, unitig_37.g12448, unitig_46.g18512, unitig_52.g17551, unitig_578.g15712,
unitig_578.g16278, unitig_578.g16306, unitig_578.g16378, unitig_578.g16453, unitig_60.g25593, unitig_61.g26187, unitig_699.g19621, unitig_699.g19807, unitig_736.g22735, unitig_736.g22736, unitig_747.g21895, unitig_748.g7249, unitig_748.g7613, unitig_748.g7614, unitig_748.g8464, unitig_748.g8634, unitig_749.g13184, unitig_749.g14112, unitig_8.g3664, unitig_8.g4956, unitig_85.g27307, unitig_899.g14955, unitig_899.g15036, unitig_899.g15038, unitig_899.g15367

MapMan bin: Protein homeostasis > proteolysis > aspartic-type peptidase activities
Identifier: 19.4.3
Parent bin: Protein homeostasis > proteolysis
Child terms with annotated genes: Protein homeostasis > proteolysis > aspartic-type peptidase activities > A1-class protease (Pepsin) (50)
